Protein translocation > chloroplast > inner envelope TIC translocation system > TOC-TIC interconnecting protein (Tic236)
Populus trichocarpa, MapMan bin assignment (PLAZA 5.0)

Identifier: 23.1.3.7
Parent bin: Protein translocation > chloroplast > inner envelope TIC translocation system

Genes assigned to this bin (1):
- LOC7458992 (protein TIC236, chloroplastic)
